Histidine metabolism in unclassified Odoribacteraceae (metagenomic species pangenome msp_1870)
Subsystem of Gut microbiome atlas model msp_1870, a genome-scale metabolic model of unclassified Odoribacteraceae (metagenomic species pangenome msp_1870). It holds 7 reactions.
The model file names no subsystems; reactions are grouped by the subsystem or pathway that their identifiers have in BiGG, VMH, KEGG or MetaCyc, so a group may be only a fragment of its pathway.

1. Nalpha-(beta-alanyl)-L-histidine hydrolase, EC 3.4.13.3, 3.4.13.20
   H2O + Carnosine ⇌ beta-Alanine + L-Histidine  (cytosol)

2. beta-Alanyl-N(pai)-methyl-L-histidine hydrolase, EC 3.4.13.5, 3.4.13.20
   H2O + Anserine ⇌ beta-Alanine + 1-Methylhistidine  (cytosol)

3. L-Histidine ammonia-lyase, EC 4.3.1.3
   L-Histidine ⇌ NH3 + Urocanate  (cytosol)

4. 4,5-Dihydro-4-oxo-5-imidazolepropanoate hydro-lyase, EC 4.2.1.49
   4-Imidazolone-5-propanoate → H2O + Urocanate  (cytosol)

5. L-Histidinol-phosphate phosphohydrolase, EC 3.1.3.15
   H2O + L-histidinol-phosphate → Phosphate + H+ + L-Histidinol  (cytosol)

6. 5-Amino-2-oxopentanoate:2-oxoglutarate aminotransferase, EC 2.6.1.9
   2-Oxoglutarate + L-histidinol-phosphate ⇌ L-Glutamate + imidazole acetol-phosphate  (cytosol)

7. 5-Formiminotetrahydrofolate:L-glutamate N-formiminotransferase, EC 2.1.2.5
   L-Glutamate + 5-Formiminotetrahydrofolate ⇌ Tetrahydrofolate + N-Formimino-L-glutamate  (cytosol)